A KEGG organism pathway
Organism: Gimesia fumaroli (Prokaryotes > Bacteria > Planctomycetota > Gimesia)
Genes are placed on KEGG's reference pathway by orthology. The organism may not use every step.

[Reactions]
- 5-Fluoromuconolactone => 2-Maleylacetate. 5-Fluoromuconolactone + H2O <=> 2-Maleylacetate + Hydrofluoric acid (R08120, EC 3.1.1.45). Catalysed by carboxymethylenebutenolidase: clcD (Enr17x_36240).
- 4-Fluoromuconolactone => 2-Maleylacetate. 4-Fluoromuconolactone + H2O <=> 2-Maleylacetate + Hydrofluoric acid (R08121, EC 3.1.1.45). Catalysed by carboxymethylenebutenolidase: clcD.

This pathway is Fluorobenzoate degradation - Gimesia fumaroli.
KEGG pathway gfm00364
Class: Metabolism > Xenobiotics biodegradation and metabolism
